AGORA2 Virgibacillus massiliensis MGYG HGUT 01470, a genome-scale metabolic model of Virgibacillus massiliensis MGYG HGUT 01470: subsystems with one or two reactions

Carbon fixation pathways in prokaryotes
- 3-hydroxypropanoyl-CoA(4-) ⇌ H2O + acryloyl-CoA(4-) in the cytosol. 3-Hydroxypropionyl-CoA hydro-lyase, encoded by Virgibacillus_massiliensis_MGYG_HGUT_01470__.RAST.CDS.758 or Virgibacillus_massiliensis_MGYG_HGUT_01470__.RAST.CDS.1034 or Virgibacillus_massiliensis_MGYG_HGUT_01470__.RAST.CDS.3065 or Virgibacillus_massiliensis_MGYG_HGUT_01470__.RAST.CDS.1692.

Aminobenzoate degradation
- 4-nitrophenyl phosphate(2-) + H2O → H+ + phosphate + 4-Hydroxynitrobenzene, p-Nitrophenol in the cytosol. 4-Nitrophenyl phosphate phosphohydrolase (EC 3.1.3.1, 3.1.3.2, 3.1.3.41), encoded by Virgibacillus_massiliensis_MGYG_HGUT_01470__.RAST.CDS.2249 or Virgibacillus_massiliensis_MGYG_HGUT_01470__.RAST.CDS.1032 or Virgibacillus_massiliensis_MGYG_HGUT_01470__.RAST.CDS.2754.
- Benzamide + H2O → benzoate + Ammonium in the cytosol. Acylamide aminohydrolase (EC 3.5.1.4), encoded by Virgibacillus_massiliensis_MGYG_HGUT_01470__.RAST.CDS.4009.

Methane metabolism
- formaldehyde + D-ribulose 5-phosphate(2-) ⇌ D-arabino-6-Phospho-hex-3-ulose in the cytosol. D-arabino-3-Hexulose 6-phosphate formaldehyde-lyase (EC 4.1.2.43), encoded by Virgibacillus_massiliensis_MGYG_HGUT_01470__.RAST.CDS.370.
- D-arabino-6-Phospho-hex-3-ulose ⇌ D-Fructose 6-phosphate in the cytosol. 6-phospho-3-hexuloisomerase (EC 5.3.1.27), encoded by Virgibacillus_massiliensis_MGYG_HGUT_01470__.RAST.CDS.363.

Phosphonate and phosphinate metabolism
- (2-Aminoethyl)phosphonate + Pyruvate → L-alanine + Phosphonoacetaldehyde in the cytosol. 2 aminoethylphosphonate pyruvate transaminase (EC 2.6.1.37), encoded by Virgibacillus_massiliensis_MGYG_HGUT_01470__.RAST.CDS.2850.

Others
- NG,NG-Dimethyl-L-arginine + H2O ⇌ L-citrulline + Dimethylamine in the cytosol. NG,NG-Dimethyl-L-arginine dimethylamidohydrolase (EC 3.5.3.18), encoded by Virgibacillus_massiliensis_MGYG_HGUT_01470__.RAST.CDS.3284.

Nucleotide sugar metabolism
- dTTP + D-Glucose 1-phosphate + H+ → dTDP-glucose(2-) + Diphosphate in the cytosol. Glucose-1-Phosphate Thymidylyltransferase (EC 2.7.7.24), encoded by Virgibacillus_massiliensis_MGYG_HGUT_01470__.RAST.CDS.1155 or Virgibacillus_massiliensis_MGYG_HGUT_01470__.RAST.CDS.982.
- dTDP-glucose(2-) → dTDP-4-dehydro-6-deoxy-alpha-D-glucose(2-) + H2O in the cytosol. DTDPglucose 4, 6-Dehydratase (EC 4.2.1.46), encoded by Virgibacillus_massiliensis_MGYG_HGUT_01470__.RAST.CDS.1154.

tRNA Charging
- L-Glutamyl-tRNA(Glu) + H+ + NADPH → L-Glutamate 1-semialdehyde + NADP+ + tRNA (Glu) in the cytosol. glutamyl-tRNA reductase (EC 1.2.1.70), encoded by Virgibacillus_massiliensis_MGYG_HGUT_01470__.RAST.CDS.1720.
- ATP + L-glutamate + tRNA (Glu) → AMP + L-Glutamyl-tRNA(Glu) + Diphosphate in the cytosol. Glutamyl-tRNA synthetase (EC 6.1.1.17), encoded by Virgibacillus_massiliensis_MGYG_HGUT_01470__.RAST.CDS.3805.

Lipopolysaccharide biosynthesis
- D-Glycero-D-manno-heptose 1,7-bisphosphate + H2O → D-Glycero-D-manno-heptose 1-phosphate + phosphate in the cytosol. D-glycero-D-manno-heptose 1,7-bisphosphate phosphatase (EC 3.1.3.82, 3.1.3.83), encoded by Virgibacillus_massiliensis_MGYG_HGUT_01470__.RAST.CDS.408.
- dTDP-4-dehydro-6-deoxy-L-mannose(2-) + H+ + NADPH ⇌ dTDP-L-rhamnose + NADP+ in the cytosol. dTDP-4-dehydrorhamnose reductase, reversible (EC 1.1.1.133), encoded by Virgibacillus_massiliensis_MGYG_HGUT_01470__.RAST.CDS.516 or Virgibacillus_massiliensis_MGYG_HGUT_01470__.RAST.CDS.981.

Tetrahydrobiopterin metabolism
- GTP + H2O → 7,8-dihydroneopterin 3-triphosphate(4-) + Formate + H+ in the cytosol. GTP Cyclohydrolase I (EC 3.5.4.16), encoded by Virgibacillus_massiliensis_MGYG_HGUT_01470__.RAST.CDS.2205.

Miscellaneous
- CO2 + H2O ⇌ H+ + Bicarbonate in the cytosol. Carboxylic Acid Dissociation (EC 4.2.1.1), encoded by Virgibacillus_massiliensis_MGYG_HGUT_01470__.RAST.CDS.64.

Biosynthesis of siderophore group nonribosomal peptides
- H2O + Isochorismate → 2,3-Dihydro-2,3-dihydroxybenzoate + Pyruvate in the cytosol. isochorismatase (EC 3.3.2.1), encoded by Virgibacillus_massiliensis_MGYG_HGUT_01470__.RAST.CDS.3507.
- Isochorismate → Pyruvate + Salicylic acid, o-Hydroxybenzoic acid in the cytosol. Isochorismate pyruvate-lyase (salicylate-forming) (EC 4.1.99.-), encoded by Virgibacillus_massiliensis_MGYG_HGUT_01470__.RAST.CDS.2776.

Nitrogen metabolism
- NADH + 2 Nitric oxide + 2 O2 → H+ + NAD+ + 2 Nitrate in the cytosol. nitric oxide dioxygenase (EC 1.14.12.17), encoded by Virgibacillus_massiliensis_MGYG_HGUT_01470__.RAST.CDS.4395.
- NADPH + 2 Nitric oxide + 2 O2 → H+ + NADP+ + 2 Nitrate in the cytosol. nitric oxide dioxygenase (EC 1.14.12.17), encoded by Virgibacillus_massiliensis_MGYG_HGUT_01470__.RAST.CDS.4395.

Naphthalene degradation
- 2-Methylnaphthalene + Fumarate → Naphthyl-2-methyl-succinic acid in the cytosol. Spore photoproduct lyase (EC 4.1.99.-), encoded by Virgibacillus_massiliensis_MGYG_HGUT_01470__.RAST.CDS.2776.

Aminophosphonate metabolism
- H2O + Phosphonoacetaldehyde → Acetaldehyde + phosphate in the cytosol. phosphonoacetaldehyde hydrolase (EC 3.11.1.1), encoded by Virgibacillus_massiliensis_MGYG_HGUT_01470__.RAST.CDS.2851.

Oxidative phosphorylation
- H2O + Diphosphate → H+ + 2 phosphate in the cytosol. Inorganic Diphosphatase (EC 3.6.1.1), encoded by Virgibacillus_massiliensis_MGYG_HGUT_01470__.RAST.CDS.3198.

Lipoate metabolism
- ATP + Lipoate ⇌ lipoyl-AMP(1-) + Diphosphate in the cytosol. RE1944 (EC 2.3.1.65), encoded by Virgibacillus_massiliensis_MGYG_HGUT_01470__.RAST.CDS.3024.